ADP-L-glycero-beta-D-manno-heptose biosynthesis in Xenorhabdus khoisanae

Class: Nucleotide-sugar biosynthesis. Proteins placed by automatic annotation (unreviewed entries).

Sub-pathway: ADP-L-glycero-beta-D-manno-heptose from D-glycero-beta-D-manno-heptose 7-phosphate
Step 1 of 4: D-glycero-beta-D-manno-heptose-7-phosphate kinase (EC 2.7.1.167); D-glycero-beta-D-manno-heptose 1-phosphate adenylyltransferase (EC 2.7.7.70). Genes: hldE (AB204_13990, A0A0J5FRG7)
  D-glycero-beta-D-manno-heptose 7-phosphate + ATP = D-glycero-beta-D-manno-heptose 1,7-bisphosphate + ADP + H(+) [RHEA:27473]
  D-glycero-beta-D-manno-heptose 1-phosphate + ATP + H(+) = ADP-D-glycero-beta-D-manno-heptose + diphosphate [RHEA:27465]
Step 4 of 4: ADP-glyceromanno-heptose 6-epimerase (EC 5.1.3.20). Genes: rfaD (AB204_18535, A0A0J5FMZ9)
  ADP-D-glycero-beta-D-manno-heptose = ADP-L-glycero-beta-D-manno-heptose [RHEA:17577]
